Organism: Panacibacter ginsenosidivorans. Proteins placed by automatic annotation (unreviewed entries).

Member: ethanolamine ammonia-lyase (EC 4.3.1.7). Genes: eutC (FRZ67_21170, A0A5B8VFP5), eutB (FRZ67_21175, A0A5B8VHA3)
  ethanolamine = acetaldehyde + NH4(+) [RHEA:15313]

Pathway: ethanolamine degradation (amine and polyamine degradation) in Panacibacter ginsenosidivorans.
